Organism: Glycine max
Source: MapMan bin assignment (MapMan store resource 533)

Genes assigned to this bin (2):
- LOC100790308 (protein ENDOSPERM DEFECTIVE 1)
- LOC102663146 (protein ENDOSPERM DEFECTIVE 1)

MapMan bin: Cytoskeleton organisation > microtubular network > microtubule Tubulin heterodimer formation > Augmin gamma-Tubulin Ring Complex recruiting complex > accessory component EDE1
Identifier: 20.1.2.2.9
Parent bin: Cytoskeleton organisation > microtubular network > microtubule Tubulin heterodimer formation > Augmin gamma-Tubulin Ring Complex recruiting complex
